MapMan bin: Protein modification > targeting peptide maturation > endomembrane system > SPC endoplasmic signal peptidase complex > component SPCs2
Species: Manihot esculenta
Database: MapMan bin assignment (MapMan store resource 540)
Identifier: 18.11.1.1.3
Parent bin: Protein modification > targeting peptide maturation > endomembrane system > SPC endoplasmic signal peptidase complex

Genes assigned to this bin (3):
- LOC110618562 (probable signal peptidase complex subunit 2)
- manes.10g017500
- manes.10g017600
